Organism: Burkholderia mallei ATCC 23344. Proteins placed by automatic annotation (unreviewed entries).

Sub-pathway: 7,8-diaminononanoate from 8-amino-7-oxononanoate (SAM route)
Step 1 of 1: adenosylmethionine--8-amino-7-oxononanoate transaminase (EC 2.6.1.62). Genes: bioA (BMA0100, A0A0H2WHH5)
  (8S)-8-amino-7-oxononanoate + S-adenosyl-L-methionine = S-adenosyl-4-methylsulfanyl-2-oxobutanoate + (7R,8S)-7,8-diammoniononanoate [RHEA:16861]

Pathway: biotin biosynthesis (cofactor biosynthesis) in Burkholderia mallei ATCC 23344.
